# LOC106293340 targets

Organism: Brassica oleracea
Source: PlantRegMap

Genes with the motif in their promoter (898):
atp1, LOC106292194, LOC106292263, LOC106292322, LOC106292336, LOC106292578, LOC106292650, LOC106292675, LOC106292740, LOC106292896, LOC106292988, LOC106293000, LOC106293010, LOC106293046, LOC106293052, LOC106293181, LOC106293375, LOC106293444, LOC106293456, LOC106293467, LOC106293563, LOC106293567, LOC106293666, LOC106293690, LOC106293701,
LOC106293723, LOC106293774, LOC106293786, LOC106293808, LOC106293841, LOC106293904, LOC106294050, LOC106294061, LOC106294075, LOC106294083, LOC106294090, LOC106294106, LOC106294168, LOC106294204, LOC106294257, LOC106294288, LOC106294347, LOC106294401, LOC106294465, LOC106294557, LOC106294628, LOC106294702, LOC106294703, LOC106294711, LOC106294923,
LOC106295021, LOC106295138, LOC106295162, LOC106295211, LOC106295279, LOC106295294, LOC106295320, LOC106295323, LOC106295324, LOC106295354, LOC106295408, LOC106295474, LOC106295527, LOC106295533, LOC106295619, LOC106295629, LOC106295752, LOC106295785, LOC106295797, LOC106295900, LOC106296009, LOC106296217, LOC106296319, LOC106296330, LOC106296338,
LOC106296480, LOC106296540, LOC106296705, LOC106296738, LOC106296824, LOC106296874, LOC106296875, LOC106296965, LOC106297087, LOC106297321, LOC106297344, LOC106297629, LOC106297731, LOC106297755, LOC106297761, LOC106297905, LOC106297908, LOC106297916, LOC106297924, LOC106297956, LOC106297993, LOC106298039, LOC106298160, LOC106298169, LOC106298217,
LOC106298220, LOC106298226, LOC106298247, LOC106298324, LOC106298330, LOC106298334, LOC106298341, LOC106298521, LOC106298525, LOC106298527, LOC106298557, LOC106298598, LOC106298777, LOC106298826, LOC106298834, LOC106298871, LOC106298929, LOC106299028, LOC106299113, LOC106299137, LOC106299165, LOC106299207, LOC106299229, LOC106299231, LOC106299289,
LOC106299538, LOC106299736, LOC106299813, LOC106299881, LOC106299900, LOC106299910, LOC106299915, LOC106299958, LOC106300007, LOC106300041, LOC106300174, LOC106300210, LOC106300242, LOC106300256, LOC106300308, LOC106300325, LOC106300331, LOC106300519, LOC106300610, LOC106300777, LOC106300778, LOC106300810, LOC106300879, LOC106300894, LOC106300918,
LOC106300963, LOC106300998, LOC106301000, LOC106301100, LOC106301111, LOC106301116, LOC106301132, LOC106301209, LOC106301283, LOC106301374, LOC106301504, LOC106301506, LOC106301516, LOC106301708, LOC106301846, LOC106301847, LOC106301901, LOC106302015, LOC106302072, LOC106302075, LOC106302129, LOC106302370, LOC106302418, LOC106302498, LOC106302530,
LOC106302648, LOC106302662, LOC106302709, LOC106302798, LOC106302828, LOC106302831, LOC106302957, LOC106302975, LOC106303060, LOC106303105, LOC106303191, LOC106303268, LOC106303288, LOC106303369, LOC106303461, LOC106303465, LOC106303571, LOC106303621, LOC106303664, LOC106304026, LOC106304137, LOC106304192, LOC106304195, LOC106304356, LOC106304378,
LOC106304427, LOC106304489, LOC106304499, LOC106304582, LOC106304605, LOC106304721, LOC106304777, LOC106304817, LOC106304968, LOC106305009, LOC106305036, LOC106305121, LOC106305336, LOC106305341, LOC106305349, LOC106305422, LOC106305511, LOC106305607, LOC106305608, LOC106305637, LOC106305656, LOC106305750, LOC106305831, LOC106306017, LOC106306471,
LOC106306504, LOC106306574, LOC106306591, LOC106306644, LOC106306688, LOC106306719, LOC106306743, LOC106306754, LOC106306778, LOC106306839, LOC106306858, LOC106307001, LOC106307005, LOC106307043, LOC106307093, LOC106307129, LOC106307189, LOC106307203, LOC106307303, LOC106307387, LOC106307441, LOC106307471, LOC106307489, LOC106307494, LOC106307551,
LOC106307581, LOC106307582, LOC106307583, LOC106307617, LOC106307680, LOC106307771, LOC106307804, LOC106307853, LOC106307877, LOC106307878, LOC106307963, LOC106308006, LOC106308013, LOC106308021, LOC106308075, LOC106308166, LOC106308231, LOC106308237, LOC106308281, LOC106308299, LOC106308457, LOC106308497, LOC106308756, LOC106308774, LOC106308947,
LOC106308953, LOC106309008, LOC106309011, LOC106309208, LOC106309245, LOC106309372, LOC106309430, LOC106309450, LOC106309455, LOC106309477, LOC106309662, LOC106309744, LOC106309853, LOC106309919, LOC106309999, LOC106310011, LOC106310022, LOC106310028, LOC106310108, LOC106310189, LOC106310204, LOC106310214, LOC106310237, LOC106310241, LOC106310298,
LOC106310358, LOC106310415, LOC106310457, LOC106310487, LOC106310554, LOC106310571, LOC106310588, LOC106310667, LOC106310671, LOC106310706, LOC106310730, LOC106310787, LOC106310795, LOC106310807, LOC106310828, LOC106310928, LOC106310981, LOC106311053, LOC106311073, LOC106311116, LOC106311182, LOC106311188, LOC106311230, LOC106311253, LOC106311254,
LOC106311259, LOC106311281, LOC106311362, LOC106311380, LOC106311458, LOC106311464, LOC106311511, LOC106311540, LOC106311720, LOC106311729, LOC106311853, LOC106311879, LOC106311902, LOC106311937, LOC106311966, LOC106312103, LOC106312222, LOC106312285, LOC106312293, LOC106312302, LOC106312406, LOC106312515, LOC106312596, LOC106312713, LOC106312759,
LOC106312892, LOC106313024, LOC106313040, LOC106313227, LOC106313244, LOC106313287, LOC106313325, LOC106313362, LOC106313391, LOC106313392, LOC106313448, LOC106313469, LOC106313473, LOC106313487, LOC106313512, LOC106313617, LOC106313657, LOC106313670, LOC106313696, LOC106313767, LOC106313788, LOC106313846, LOC106313849, LOC106313897, LOC106313913,
LOC106313935, LOC106313958, LOC106314068, LOC106314072, LOC106314094, LOC106314146, LOC106314162, LOC106314192, LOC106314315, LOC106314348, LOC106314586, LOC106314600, LOC106314606, LOC106314654, LOC106314657, LOC106314699, LOC106314710, LOC106314804, LOC106314814, LOC106314897, LOC106314949, LOC106315056, LOC106315113, LOC106315272, LOC106315308,
LOC106315321, LOC106315323, LOC106315366, LOC106315460, LOC106315470, LOC106315647, LOC106315731, LOC106315853, LOC106315881, LOC106315920, LOC106316104, LOC106316146, LOC106316149, LOC106316269, LOC106316319, LOC106316387, LOC106316469, LOC106316560, LOC106316645, LOC106316673, LOC106316708, LOC106316867, LOC106316911, LOC106316935, LOC106316982,
LOC106317139, LOC106317144, LOC106317212, LOC106317247, LOC106317267, LOC106317320, LOC106317468, LOC106317487, LOC106317530, LOC106317583, LOC106317629, LOC106317635, LOC106317643, LOC106317689, LOC106317699, LOC106317757, LOC106317908, LOC106318062, LOC106318074, LOC106318171, LOC106318179, LOC106318283, LOC106318341, LOC106318383, LOC106318460,
LOC106318677, LOC106318850, LOC106318924, LOC106319053, LOC106319161, LOC106319225, LOC106319321, LOC106319406, LOC106319425, LOC106319524, LOC106319624, LOC106319759, LOC106319846, LOC106319873, LOC106319916, LOC106320058, LOC106320105, LOC106320228, LOC106320619, LOC106320620, LOC106320687, LOC106320768, LOC106320840, LOC106320914, LOC106320954,
LOC106321015, LOC106321027, LOC106321077, LOC106321081, LOC106321188, LOC106321521, LOC106321845, LOC106321894, LOC106322025, LOC106322418, LOC106322490, LOC106322640, LOC106322691, LOC106322761, LOC106322762, LOC106322878, LOC106322912, LOC106322979, LOC106322997, LOC106323055, LOC106323150, LOC106323154, LOC106323189, LOC106323351, LOC106323572,
LOC106323578, LOC106323644, LOC106323659, LOC106323662, LOC106323674, LOC106323836, LOC106323976, LOC106324175, LOC106324192, LOC106324256, LOC106324297, LOC106324371, LOC106324744, LOC106324759, LOC106324870, LOC106324925, LOC106324980, LOC106325219, LOC106325285, LOC106325321, LOC106325402, LOC106325407, LOC106325421, LOC106325432, LOC106325435,
LOC106325466, LOC106325475, LOC106325542, LOC106325568, LOC106325627, LOC106325649, LOC106325709, LOC106325732, LOC106325744, LOC106325872, LOC106325914, LOC106326091, LOC106326112, LOC106326239, LOC106326299, LOC106326334, LOC106326356, LOC106326360, LOC106326387, LOC106326453, LOC106326454, LOC106326499, LOC106326527, LOC106326710, LOC106326759,
LOC106326919, LOC106327054, LOC106327086, LOC106327090, LOC106327143, LOC106327183, LOC106327188, LOC106327267, LOC106327302, LOC106327474, LOC106327486, LOC106327487, LOC106327500, LOC106327525, LOC106327586, LOC106327605, LOC106327648, LOC106327796, LOC106327840, LOC106327904, LOC106327988, LOC106328014, LOC106328125, LOC106328135, LOC106328136,
LOC106328267, LOC106328291, LOC106328308, LOC106328367, LOC106328388, LOC106328473, LOC106328641, LOC106328735, LOC106328782, LOC106328794, LOC106329015, LOC106329083, LOC106329141, LOC106329147, LOC106329161, LOC106329174, LOC106329186, LOC106329337, LOC106329363, LOC106329392, LOC106329468, LOC106329470, LOC106329491, LOC106329729, LOC106329854,
LOC106329855, LOC106329871, LOC106329888, LOC106329956, LOC106329995, LOC106330044, LOC106330064, LOC106330148, LOC106330172, LOC106330274, LOC106330312, LOC106330331, LOC106330349, LOC106330355, LOC106330386, LOC106330394, LOC106330432, LOC106330477, LOC106330623, LOC106330677, LOC106330706, LOC106330855, LOC106331005, LOC106331036, LOC106331040,
LOC106331112, LOC106331114, LOC106331131, LOC106331153, LOC106331196, LOC106331230, LOC106331242, LOC106331269, LOC106331432, LOC106331480, LOC106331482, LOC106331518, LOC106331724, LOC106331742, LOC106331844, LOC106331865, LOC106331952, LOC106331981, LOC106332077, LOC106332092, LOC106332137, LOC106332148, LOC106332177, LOC106332204, LOC106332233,
LOC106332269, LOC106332284, LOC106332289, LOC106332297, LOC106332435, LOC106332493, LOC106332578, LOC106332699, LOC106332716, LOC106332894, LOC106332899, LOC106332935, LOC106332951, LOC106332973, LOC106333022, LOC106333050, LOC106333051, LOC106333061, LOC106333072, LOC106333086, LOC106333135, LOC106333174, LOC106333189, LOC106333193, LOC106333367,
LOC106333469, LOC106333563, LOC106333630, LOC106333662, LOC106333721, LOC106333761, LOC106333779, LOC106333792, LOC106333793, LOC106333910, LOC106333948, LOC106333976, LOC106334009, LOC106334083, LOC106334084, LOC106334101, LOC106334196, LOC106334203, LOC106334261, LOC106334365, LOC106334448, LOC106334465, LOC106334544, LOC106334598, LOC106334601,
LOC106334785, LOC106334828, LOC106334846, LOC106334859, LOC106334923, LOC106334999, LOC106335080, LOC106335134, LOC106335154, LOC106335230, LOC106335253, LOC106335291, LOC106335312, LOC106335344, LOC106335389, LOC106335482, LOC106335537, LOC106335562, LOC106335742, LOC106335827, LOC106335849, LOC106335879, LOC106335888, LOC106335932, LOC106335960,
LOC106335973, LOC106335974, LOC106336037, LOC106336050, LOC106336198, LOC106336218, LOC106336226, LOC106336302, LOC106336316, LOC106336421, LOC106336627, LOC106336721, LOC106336751, LOC106336811, LOC106336901, LOC106336971, LOC106337000, LOC106337089, LOC106337171, LOC106337212, LOC106337273, LOC106337289, LOC106337298, LOC106337302, LOC106337382,
LOC106337503, LOC106337564, LOC106337597, LOC106337875, LOC106337892, LOC106337958, LOC106337962, LOC106337964, LOC106338014, LOC106338022, LOC106338069, LOC106338082, LOC106338184, LOC106338203, LOC106338243, LOC106338418, LOC106338442, LOC106338514, LOC106338564, LOC106338565, LOC106338607, LOC106338721, LOC106338723, LOC106338834, LOC106338852,
LOC106338855, LOC106338890, LOC106338920, LOC106338960, LOC106339045, LOC106339058, LOC106339066, LOC106339105, LOC106339169, LOC106339220, LOC106339226, LOC106339264, LOC106339400, LOC106339532, LOC106339803, LOC106339844, LOC106339861, LOC106339934, LOC106339986, LOC106340006, LOC106340065, LOC106340124, LOC106340235, LOC106340264, LOC106340273,
LOC106340358, LOC106340401, LOC106340445, LOC106340518, LOC106340533, LOC106340537, LOC106340556, LOC106340580, LOC106340688, LOC106340811, LOC106340924, LOC106340936, LOC106340950, LOC106340952, LOC106340972, LOC106340973, LOC106341047, LOC106341104, LOC106341189, LOC106341291, LOC106341307, LOC106341384, LOC106341409, LOC106341512, LOC106341679,
LOC106341749, LOC106341776, LOC106341904, LOC106341911, LOC106341912, LOC106342080, LOC106342121, LOC106342241, LOC106342340, LOC106342347, LOC106342424, LOC106342492, LOC106342510, LOC106342527, LOC106342639, LOC106342657, LOC106342682, LOC106342842, LOC106342869, LOC106342883, LOC106342907, LOC106342950, LOC106342986, LOC106343017, LOC106343097,
LOC106343253, LOC106343286, LOC106343299, LOC106343334, LOC106343410, LOC106343485, LOC106343487, LOC106343542, LOC106343547, LOC106343575, LOC106343664, LOC106343709, LOC106343713, LOC106343822, LOC106343993, LOC106344012, LOC106344061, LOC106344119, LOC106344179, LOC106344230, LOC106344245, LOC106344279, LOC106344285, LOC106344317, LOC106344397,
LOC106344419, LOC106344436, LOC106344472, LOC106344499, LOC106344551, LOC106344707, LOC106344786, LOC106344821, LOC106344837, LOC106344949, LOC106345021, TRNAA-AGC, TRNAF-GAA, TRNAG-GCC, TRNAG-UCC, TRNAK-CUU, TRNAP-AGG, TRNAP-CGG, TRNAP-UGG, TRNAR-ACG, TRNAR-UCU, TRNAS-GCU, TRNAS-UGA
